A KEGG organism pathway
Organism: Amycolatopsis rhizosphaerihabitans (Prokaryotes > Bacteria > Actinomycetota > Amycolatopsis)
Derived from the reference map by orthology, which does not show that the pathway is active here.
Only part of this genome's gene assignments is listed here.

## Reaction sequence 1 (genes listed for only part of it)
1) 3-Phospho-D-glycerate => 3-Phosphonooxypyruvate. Reaction R01513.
2) 3-Phosphonooxypyruvate => O-Phospho-L-serine. O-Phospho-L-serine + 2-Oxoglutarate <=> 3-Phosphonooxypyruvate + L-Glutamate (R04173, EC 2.6.1.52). Catalysed by phosphoserine aminotransferase: serC (AB5I40_31260).
3) O-Phospho-L-serine => L-Serine. O-Phospho-L-serine + H2O <=> L-Serine + Orthophosphate (R00582, EC 3.1.3.3). Catalysed by phosphoserine phosphatase: serB (AB5I40_36405).

## Further reactions
* Glycine => L-Serine. 5,10-Methylenetetrahydrofolate + Glycine + H2O <=> Tetrahydrofolate + L-Serine (R00945, EC 2.1.2.1). Catalysed by glycine hydroxymethyltransferase: glyA (AB5I40_17415), glyA (AB5I40_29835).
* (2S)-Lactyl-2-diphospho-5'-guanosine + 7,8-Didemethyl-8-hydroxy-5-deazariboflavin => Coenzyme F420-0. 7,8-Didemethyl-8-hydroxy-5-deazariboflavin + (2S)-Lactyl-2-diphospho-5'-guanosine <=> Coenzyme F420-0 + GMP (R09398, EC 2.7.8.28). Catalysed by LPPG:FO 2-phospho-L-lactate transferase: cofD (AB5I40_21495).
* D-Fructose 1,6-bisphosphate => D-Fructose 6-phosphate. D-Fructose 1,6-bisphosphate + H2O <=> D-Fructose 6-phosphate + Orthophosphate (R00762, EC 3.1.3.11). Catalysed by fructose-1,6-bisphosphatase II: glpX (AB5I40_33825).
* D-Fructose 6-phosphate => D-Fructose 1,6-bisphosphate. ATP + D-Fructose 6-phosphate <=> ADP + D-Fructose 1,6-bisphosphate (R00756, EC 2.7.1.11). Catalysed by ATP-dependent phosphofructokinase / diphosphate-dependent phosphofructokinase: AB5I40_14525.
* L-Serine => 5,10-Methylenetetrahydromethanopterin. L-Serine + 5,6,7,8-Tetrahydromethanopterin <=> 5,10-Methylenetetrahydromethanopterin + Glycine + H2O (R09099, EC 2.1.2.1). Catalysed by glycine hydroxymethyltransferase: glyA.
* Enolpyruvoyl-2-diphospho-5'-guanosine + 7,8-Didemethyl-8-hydroxy-5-deazariboflavin => Dehydro coenzyme F420-0. Enolpyruvoyl-2-diphospho-5'-guanosine + 7,8-Didemethyl-8-hydroxy-5-deazariboflavin <=> GMP + Dehydro coenzyme F420-0 (R12648, EC 2.7.8.28). Catalysed by LPPG:FO 2-phospho-L-lactate transferase: cofD.

The pathway described above: Methane metabolism - Amycolatopsis rhizosphaerihabitans
KEGG pathway arhi00680
Class: Metabolism > Energy metabolism
